Secondary metabolism > phenolics > flavonoid biosynthesis > chalcones > chalcone synthase activity > regulatory substrate adaptor of SCF ubiquitin ligase (KFB-CHS)
Helianthus annuus, MapMan bin assignment (PLAZA 5.0)

Identifier: 9.2.2.2.1.2
Parent bin: Secondary metabolism > phenolics > flavonoid biosynthesis > chalcones > chalcone synthase activity

Genes assigned to this bin (1):
- HanXRQChr06g0173591
